EMBL GEMs Gelidibacter algens ACAM 536, a genome-scale metabolic model of Gelidibacter algens ACAM 536: subsystems with one or two reactions
The model file names no subsystems; reactions are grouped by the subsystem or pathway that their identifiers have in BiGG, VMH, KEGG or MetaCyc, so a group may be only a fragment of its pathway.

Benzoate degradation
- CoA + 3-Oxoadipyl-CoA => Acetyl-CoA + Succinyl-CoA in the cytosol. 3-oxoadipyl-CoA thiolase (EC 2.3.1.174), encoded by WP_066434731.1.

Vitamins and Cofactor Biosynthesis
- CoA + H2O => 2 H+ + Pantetheine 4'-phosphate + Adenosine 3',5'-bisphosphate in the cytosol. Acyl Carrier Protein Synthase (EC 3.6.1.-), encoded by WP_066430174.1.
- D-4'-Phosphopantothenate + CTP + L-Cysteine => N-((R)-4-Phosphopantothenoyl)-L-cysteine + CDP + H+ + Phosphate in the cytosol. Phosphopantothenate-cysteine ligase (EC 6.3.2.5), encoded by WP_066432088.1.

IMP Biosynthesis
- 5-amino-1-(5-phospho-D-ribosyl)imidazole + CO2 <=> 5-amino-1-(5-phospho-D-ribosyl)imidazole-4-carboxylate + H+ in the cytosol. Phosphoribosylaminoimidazole carboxylase (EC 4.1.1.21), encoded by WP_066432951.1 and WP_066432952.1.

Glycerolipid metabolism
- D-Glyceraldehyde + H+ + NADPH => Glycerol + NADP+ in the cytosol. Alcohol dehydrogenase  glycerol  NADP (EC 1.1.1.72), encoded by WP_066431605.1 or WP_066437314.1.
- D-Glyceraldehyde + H2O + NAD+ => (R)-Glycerate + 2 H+ + NADH in the cytosol. D-Glyceraldehyde dehydrogenase (EC 1.2.1.3), encoded by WP_066434679.1 or WP_066435157.1.

Redox Metabolism
- Hydrogen peroxide + Methanol => Formaldehyde + 2 H2O in the cytosol. Peroxidase (multiple substrates) (EC 1.11.1.7), encoded by WP_066432170.1.
- Formaldehyde + H2O + NAD+ => Formate + 2 H+ + NADH in the cytosol. Aldehyde dehydrogenase  formaldehyde  NAD (EC 1.2.1.46), encoded by WP_066434679.1 or WP_066435157.1 or WP_066435911.1.

Starch metabolism
- 199 H2O + Amylose (n=300 repeat units, alpha-1,4-glc) => 100 D-Glucose + 100 Maltose in the extracellular space. Amylose hydrolysis by alpha-1,4-amylase, encoded by WP_066430815.1.

Phenylalanine, tyrosine and tryptophan biosynthesis
- Chorismate + Ammonium => Anthranilate + H+ + H2O + Pyruvate in the cytosol. Anthranilate synthase 2 (EC 4.1.3.27), encoded by WP_066429580.1 and WP_066429588.1.

Starch and sucrose metabolism
- H2O + Cellobiose => 2 D-Glucose in the cytosol. Beta-glucosidase (EC 3.2.1.74), encoded by WP_066429977.1.
- Maltose + Phosphate => D-Glucose + Beta D Glucose 1 phosphate in the cytosol. Maltose phosphorylase (EC 2.4.1.8), encoded by WP_066430654.1.

cyanophycin metabolism
- 2 H2O + Cyanophycin (multi-Larginyl-poli [L--aspartic acid]) polimer (n+2) => L-Arginine + L-Aspartate + Cyanophycin (multi-Larginyl-poli [L--aspartic acid]) polimer (n) in the cytosol. Cyanophycinase, encoded by WP_066435091.1.
- L-Arginine + L-Aspartate + 2 ATP + Cyanophycin (multi-Larginyl-poli [L--aspartic acid]) polimer (n) => 2 ADP + 2 H+ + 2 Phosphate + Cyanophycin (multi-Larginyl-poli [L--aspartic acid]) polimer (n+2) in the cytosol. Cyanophycin sinthetase, encoded by WP_066435094.1.

Purine metabolism
- ATP + Deoxyadenosine => ADP + DAMP + H+ in the cytosol. Deoxyadenosine kinase (EC 2.7.1.76), encoded by WP_066437972.1.
- ATP + Deoxyguanosine => ADP + DGMP + H+ in the cytosol. Deoxyguanosine kinase (EC 2.7.1.113, 2.7.1.145, 2.7.1.74), encoded by WP_066433346.1.

Other Amino Acid Metabolism
- D-Alanine + H2O + O2 => Hydrogen peroxide + Ammonium + Pyruvate in the cytosol. D amino acid oxidase (EC 1.4.3.3), encoded by WP_066437618.1.
- L-Alanine + Reduced glutathione => Cys-Gly + 5 L Glutamyl L alanine in the cytosol. G glutamyltransferase (EC 2.3.2.2), encoded by WP_066429502.1.

Folate biosynthesis
- Dihydroneopterin => Glycolaldehyde + 2 Amino 4 hydroxy 6 hydroxymethyl 7 8 dihydropteridine in the cytosol. Dihydroneopterin aldolase, encoded by WP_066437123.1.
- 4-Aminobenzoate + 2 Amino 4 hydroxy 6 hydroxymethyl 7 8 dihydropteridine => Dihydropteroate + H2O in the cytosol. Dihydropteroate synthase, encoded by WP_066438726.1.

UTP/CTP de novo Synthesis
- (S)-Dihydroorotate + Menaquinone 6 <=> Orotate + Menaquinol 6 in the cytosol. DHORD3 (EC 1.3.3.1), no gene assigned.

Phenylacetyl-CoA pathway
- CoA + 2 H2O + 1,2-Dihydroxy-1,2-dihydrophenylacetyl-CoA => (3S)-3-Hydroxyadipyl-CoA + Acetyl-CoA + H+ + H2 in the cytosol. 1,2-Dihydroxy-1,2-dihydrophenylacetyl-CoA Hydratase/Isomerase/Ketothiolase complex, encoded by WP_066434730.1 and WP_066434731.1 and WP_066434752.1.

Pyrimidine catabolism
- 5,6-dihydrouracil + H2O => H+ + N-Carbamoyl-beta-alanine in the cytosol. Dihydropyrimidinase (5,6-dihydrouracil) (EC 3.5.2.2), no gene assigned.
- 2 H+ + H2O + N-Carbamoyl-beta-alanine => Beta-Alanine + CO2 + Ammonium in the cytosol. B-ureidopropionase (EC 3.5.1.6), encoded by WP_066434677.1.

Riboflavin metabolism
- GTP + 3 H2O => Formate + 2 H+ + Diphosphate + 2 5 Diamino 6 hydroxy 4 5 phosphoribosylamino pyrimidine in the cytosol. GTP cyclohydrolase II, encoded by WP_066433099.1.
- H+ + H2O + 2 5 Diamino 6 hydroxy 4 5 phosphoribosylamino pyrimidine => 5-Amino-6-(5'-phosphoribosylamino)uracil + Ammonium in the cytosol. Diaminohydroxyphosphoribosylaminopyrimidine deaminase, encoded by WP_066432059.1.

Polyprenyl Metabolism
- Farnesyl diphosphate + 7 Isopentenyl diphosphate => 7 Diphosphate + All trans Decaprenyl diphosphate in the cytosol. Decaprenyl synthase (EC 2.5.1.91), encoded by WP_066433257.1.
- Isopentenyl diphosphate + All trans Decaprenyl diphosphate => Diphosphate + Undecaprenyl diphosphate in the cytosol. Undecaprenyl-diphosphate synthase, encoded by WP_066433257.1.

Phosphate and sulfur
- O2 + Flavin mononucleotide reduced + Hexanesulfonate => FMN + H+ + H2O + Sulfite + Hexanal in the cytosol. FMN dependent monooxygenase  hexanesulfonate, no gene assigned.
- O2 + Taurine + Flavin mononucleotide reduced => FMN + H+ + H2O + Sulfite + Aminoacetaldehyde in the cytosol. FMN dependent monooxygenase  taurine, no gene assigned.

Energy Metabolism
- 2 Fe3+ [extracellular space] + Ubiquinol [cytosol] => 2 Fe2+ [extracellular space] + 2 H+ [extracellular space] + Ubiquinone [cytosol]. Quinon:iron(III) oxidoreductase, no gene assigned.

Membrane bioenergetics
- FMN + H+ + NADPH => NADP+ + Flavin mononucleotide reduced in the cytosol. FMN reductase  NADPH dependent, no gene assigned.

Central Metabolism
- Acetoacetate + Succinyl-CoA => Acetoacetyl-CoA + Succinate in the cytosol. 3-oxoacid CoA-transferase (Succinyl-CoA: acetoacetate) (EC 2.8.3.5), encoded by WP_066435796.1 or WP_066435799.1 or (WP_066435796.1 and WP_066435799.1).
- Menaquinone 8 [cytosol] + Succinate [cytosol] + 2 H+ [periplasm] => Fumarate [cytosol] + 2 H+ [cytosol] + Menaquinol 8 [cytosol]. Fumarate reductase / succinate dehydrogenase (irreversible) (periplasmic, membrane potential dissipating), encoded by WP_066434517.1 and WP_066434520.1 and WP_066434522.1.

Membrane Metabolism
- 5 L Glutamyl L alanine => L-Alanine + 5-Oxoproline in the cytosol. GGLUCT2, no gene assigned.

Glucan Metabolism
- 3 H2O + Beta-1,3/1,4-glucan (Barley, n=4, Glc beta1->3,4 Glc) => 4 D-Glucose in the cytosol. Glucan hydrolysis by beta-1,4- and beta-1,3 glucosidase, encoded by WP_066429977.1 or WP_066430403.1.
- 5 H2O + Beta-1,3/1,4-glucan (Barley, n=6, Glc beta1->3,4 Glc) => 6 D-Glucose in the cytosol. Glucan hydrolysis by beta-1,4- and beta-1,3 glucosidase, encoded by WP_066429977.1 or WP_066430403.1.

Glyoxylate and dicarboxylate metabolism
- Glycine + H2O + O2 => Glyoxylate + Hydrogen peroxide + Ammonium in the cytosol. Glycine oxidase (EC 1.4.3.19, 1.4.3.3), encoded by WP_066437618.1.
- Glyoxylate + H2O + NAD+ => 2 H+ + NADH + Oxalate in the cytosol. Glyoxylate oxidase, encoded by WP_066434679.1 or WP_066435157.1.

Glyoxylate Metabolism
- ATP + (R)-Glycerate => 3-Phospho-D-glycerate + ADP + H+ in the cytosol. Glycerate kinase (EC 2.7.1.31), no gene assigned.

Glycogen Metabolism
- 1124 H2O + Glycogen (n=1500 repeat units) (glc alpha 1,4/6 glc) => 750 D-Glucose + 375 Maltose in the extracellular space. Glycogen hydrolysis by samylases, encoded by WP_066430815.1.

Calvin cycle/Pentose phosphate pathway
- (R)-S-Lactoylglutathione <=> Reduced glutathione + Methylglyoxal in the cytosol. Glyoxalase I; Ni-dependent (EC 4.4.1.5), no gene assigned.

Glutathione metabolism
- 2 Reduced glutathione + Hydrogen peroxide => Oxidized glutathione + 2 H2O in the cytosol. Glutathione peridoxase (EC 1.11.1.9), encoded by WP_083993997.1.
- ATP + 2 H2O + 5-Oxoproline => ADP + L-Glutamate + H+ + Phosphate in the cytosol. 5-Oxoproline amidohydrolase (ATP-hydrolysing) (ir) (EC 3.5.2.9), no gene assigned.

Butanoate metabolism
- CO2 + H2O <=> H+ + Bicarbonate in the cytosol. HCO3 equilibration reaction (EC 4.2.1.1), encoded by WP_066431570.1 or WP_066431578.1 or WP_066437808.1 (can also be spontaneous).

Terpenoid backbone biosynthesis
- Hydroxymethylglutaryl CoA => Acetoacetate + Acetyl-CoA in the cytosol. Hydroxymethylglutaryl-CoA lyase (EC 4.1.3.4), encoded by WP_066430211.1.

Citrate cycle (TCA cycle)
- Isocitrate + NAD+ <=> 2-Oxoglutarate + CO2 + NADH in the cytosol. Isocitrate dehydrogenase (NAD) (EC 1.1.1.41), encoded by WP_066429728.1.

Fatty acid elongation
- Acetyl-CoA + 20 H+ + 7 Malonyl-CoA + 14 NADPH => 7 CO2 + 8 CoA + 6 H2O + Hexadecanoate (n-C16:0) + 14 NADP+ in the cytosol. B-ketoacyl synthetase (palmitate, n-C16:0) (EC 2.3.1.85), encoded by WP_066432943.1 and WP_066434565.1.

Respiratory chain
- D-Lactate + Menaquinone 6 => Pyruvate + Menaquinol 6 in the cytosol. LDH D1, encoded by WP_066429974.1.

Laminarine Metabolism
- H2O + Laminaribiose => 2 D-Glucose in the cytosol. Laminaribiase, encoded by WP_066429977.1.
- 14 H2O + Laminarin (n=30 repeat units, beta -1,3 glc) => 15 Laminaribiose in the extracellular space. Laminarinase (extracellular), encoded by WP_066430403.1.

1 2 Propanediol Catabolism
- CoA + NAD+ + Propanal <=> H+ + NADH + Propanoyl-CoA in the cytosol. Methylmalonate-semialdehyde dehydrogenase (propanol) (EC 1.2.1.87), no gene assigned.

Nicotinate and nicotinamide metabolism
- H+ + Nicotinate + 5-Phospho-alpha-D-ribose 1-diphosphate => Nicotinate D-ribonucleotide + Diphosphate in the cytosol. NAPRTase (EC 2.4.2.11), encoded by WP_066432854.1.

Other
- H+ + Ammonia <=> Ammonium in the cytosol. Ammomnium proton dissociation, spontaneous (no gene).

Biomass and maintenance functions
- ATP + H2O => ADP + H+ + Phosphate in the cytosol. Nucleoside-triphosphatase (ATP) (EC 3.6.4.9), encoded by WP_066434835.1 or WP_066437822.1.
- ATP + H2O => ADP + H+ + Phosphate in the cytosol. ATP maintenance requirement (EC 3.6.1.15, 3.6.1.3, 3.6.1.5), spontaneous (no gene).

Nitrite metabolism
- Nitrate + Reduced thioredoxin => H2O + Nitrite + Oxidized thioredoxin in the cytosol. NTRARz, encoded by WP_066432177.1.

Gluconeogenesis
- H+ + Pyruvate + Lipoamide => CO2 + S-Acetyldihydrolipoamide in the cytosol. Pyruvate dehydrogenase (lipoamide) (EC 1.2.4.1), encoded by WP_066438236.1.
- CoA + S-Acetyldihydrolipoamide <=> Acetyl-CoA + Dihydrolipoamide in the cytosol. Pyruvate dehydrogenase (dihydrolipoamide) reversible (EC 2.3.1.12), no gene assigned.

Propanoate metabolism
- ATP + Bicarbonate + Propanoyl-CoA => ADP + H+ + (S)-Methylmalonyl-CoA + Phosphate in the cytosol. Propionyl-CoA carboxylase (EC 6.4.1.3), encoded by WP_066430439.1.

Respiration
- ATP + Diphosphate => ADP + Inorganic triphosphate in the cytosol. Polyphosphate kinase, encoded by WP_066435260.1 or WP_066436623.1.
- ATP + Phosphate => ADP + Diphosphate in the cytosol. Polyphosphate kinase, encoded by WP_066435260.1 or WP_066436623.1.

Vitamin B6 metabolism
- O2 + Pyridoxine => Hydrogen peroxide + Pyridoxal in the cytosol. Pyridoxine oxidase (EC 1.4.3.5), encoded by WP_066432974.1 or WP_066435191.1 or WP_066435276.1.

Pyridoxine Metabolism
- 2 Hydrogen peroxide + Pyridoxamine => 2 H2O + Ammonium + 0.5 O2 + Pyridoxal in the cytosol. Pyridoxal oxidase (EC 1.4.3.5), encoded by WP_066432974.1 or WP_066435276.1.

Nucleotides
- ATP + H+ + Sulfate => Adenosine 5'-phosphosulfate + Diphosphate in the cytosol. Sulfate adenylyltransferase (EC 2.7.7.4), encoded by WP_066434866.1 and WP_066438787.1.

Glycogen and sucrose metabolism
- D-Fructose 6-phosphate + UDPglucose => H+ + Sucrose 6-phosphate + UDP in the cytosol. Sucrose phosphate synthase (EC 2.4.1.14), encoded by WP_066437890.1.

Alanine, aspartate and glutamate metabolism
- Pyruvate + L-Serine <=> L-Alanine + Hydroxypyruvate in the cytosol. Serine-pyruvate aminotransferase (EC 2.6.1.51), no gene assigned.

Cofactor and Prosthetic Group Metabolism
- Hydrogen peroxide + Reduced thioredoxin => 2 H2O + Oxidized thioredoxin in the cytosol. Hydrogen peroxide reductase (thioredoxin) (EC 1.11.1.16), encoded by WP_066436077.1 and WP_066438339.1.

Aminosugar metabolism
- H2O + UDP-N-acetyl-D-glucosamine => N-Acetyl-D-mannosamine + H+ + UDP in the cytosol. UDP-N-acetyl-D-glucosamine 2-epimerase (Hydrolysis) (EC 5.1.3.7), encoded by WP_066438603.1.